L-methionine biosynthesis via de novo pathway in Nocardioides silvaticus

Class: Amino-acid biosynthesis. Proteins placed by automatic annotation (unreviewed entries).

Sub-pathway: L-homoserine from L-aspartate
Step 1 of 3: aspartate kinase (EC 2.7.2.4). Genes: DJ010_21610 (A0A316TEC2)
  L-aspartate + ATP = 4-phospho-L-aspartate + ADP [RHEA:23776]
Step 2 of 3: aspartate-semialdehyde dehydrogenase (EC 1.2.1.11). Genes: asd (DJ010_21605, A0A316TBD1)
  L-aspartate 4-semialdehyde + phosphate + NADP(+) = 4-phospho-L-aspartate + NADPH + H(+) [RHEA:24284]
Step 3 of 3: homoserine dehydrogenase (EC 1.1.1.3). Genes: DJ010_00165 (A0A316TMP2)
  L-homoserine + NAD(+) = L-aspartate 4-semialdehyde + NADH + H(+) [RHEA:15757]
  L-homoserine + NADP(+) = L-aspartate 4-semialdehyde + NADPH + H(+) [RHEA:15761]

Sub-pathway: L-methionine from L-homocysteine (MetH route)
Step 1 of 1: methionine synthase (EC 2.1.1.13). Genes: DJ010_07485 (A0A316TJY8)
  (6S)-5-methyl-5,6,7,8-tetrahydrofolate + L-homocysteine = (6S)-5,6,7,8-tetrahydrofolate + L-methionine [RHEA:11172]
